Bacterial invasion of epithelial cells - Camponotus floridanus (Florida carpenter ant)
KEGG pathway cfo05100
Organism: Camponotus floridanus (Florida carpenter ant) (Eukaryotes > Animals > Insects > Hymenoptera)
The steps and any description are KEGG's general ones. This genome's genes are matched to them by orthology.
Class: Human Diseases > Infectious disease: bacterial

[Interactions and regulation (reference wiring, genes placed by orthology)]
* 105257727 [CTNNB1] is linked to alpha-Cat (relation type not given).
* Src64B activates Fak.
* mys/105258980 [ITGB1] activates Ilk.
* Ilk phosphorylates Pax.
* Pax activates Arp1 group (Arp1, 105247798 [ACTB_G1], 105258140 [ACTB_G1], 105258141 [ACTB_G1], 105258142 [ACTB_G1]).
* Pi3K21B/Pi3K92E activates 105249962 [CDC42]/105257676 [CDC42].
* 105249962 [CDC42]/105257676 [CDC42] activates 105259042 [WASL].
* 105259042 [WASL] activates Arp2 group (Arp2, Arp3, Arpc5, Arpc4, Arpc3A, Arpc1, Arpc2).
* Arp2 group activates Arp1 group.
* Crk activates mbc.
* mbc activates Rac1/Mtl/105248093 [RAC1].
* Ced-12 activates mbc.
* Rho1 activates Arp1 group.

[Genes]
* 105257727: armadillo segment polarity protein isoform X1 [K02105]
* alpha-Cat (105259484): catenin alpha isoform X1 [K05691]
* Pi3K21B (105255336): uncharacterized protein LOC105255336 isoform X1 [K02649]
* Pi3K92E (105253109): phosphatidylinositol 4,5-bisphosphate 3-kinase catalytic subunit delta isoform [K00922; EC 2.7.1.153]
* Crk (105252989): adapter molecule Crk [K04438]
* mbc (105258830): dedicator of cytokinesis protein 1 isoform X2 [K13708]
* 105249962: cdc42 homolog isoform X1 [K04393]
* 105257676: cdc42 homolog [K04393]
* 105248093: ras-like GTP-binding protein RhoL [K04392]
* Rac1 (105250220): ras-related protein Rac1 [K04392]
* Mtl (105256136): ras-related C3 botulinum toxin substrate 1 isoform X1 [K04392]
* 105259042: neural Wiskott-Aldrich syndrome protein [K23612]
* Arp2 (105259023): actin-related protein 2 isoform X2 [K17260]
* Arp3 (105251096): actin-related protein 3 [K18584]
* Arpc1 (105248561): actin-related protein 2/3 complex subunit 1A [K05757]
* Arpc2 (105257178): probable actin-related protein 2/3 complex subunit 2 [K05758]
* Arpc3A (105253750): actin-related protein 2/3 complex subunit 3 [K05756]
* Arpc4 (105256619): actin-related protein 2/3 complex subunit 4 [K05755]
* Arpc5 (105258060): actin-related protein 2/3 complex subunit 5 [K05754]
* 105247798: actin, clone 403 [K05692]
* Arp1 (105251923): actin-5C [K05692]
* 105258140: actin-5, muscle-specific [K05692]
* 105258141: actin-5, muscle-specific [K05692]
* 105258142: actin, muscle [K05692]
* Septin1 (105251957): septin-1 [K16942]
* Septin2 (105254447): septin-2 [K16939]
* Cbl (105249224): E3 ubiquitin-protein ligase CBL-B isoform X1 [K04707; EC 2.3.2.27]
* Shc (105252997): SHC-transforming protein 1 [K06279]
* shi (105250093): dynamin isoform X6 [K01528; EC 3.6.5.5]
* Chc (105257444): clathrin heavy chain [K04646]
* 105252499: caveolin-3 isoform X1 [K12959]
* Src64B (105252079): tyrosine-protein kinase Src64B isoform X1 [K05704; EC 2.7.10.2]
* Fak (105253398): uncharacterized protein LOC105253398 isoform X1 [K05725; EC 2.7.10.2]
* Pax (105254565): leupaxin isoform X3 [K05760]
* mys (105249107): integrin beta-PS isoform X2 [K05719]
* 105258980: integrin beta-PS [K05719]
* Ilk (105256339): integrin-linked protein kinase homolog pat-4 [K06272; EC 2.7.11.1]
* PolZ2 (105257557): mitotic spindle assembly checkpoint protein MAD2B [K13728]
* Ced-12 (105255383): engulfment and cell motility protein 1 [K12366]
* Rho1 (105249999): ras-like GTP-binding protein Rho1 isoform X1 [K04513]
